Zdhhc8
Organism: Rattus norvegicus (translated from human by orthology)
Evidence: text mining, prediction, high-throughput screens or automatic expansion of pathway diagrams; not curated as such by hand
Identifier: Q2THW6

Text-mined or predicted regulation:
- Transcription factors without a cited paper, each regulates transcription of Zdhhc8: A0A8I5ZMQ8, A6IHU9, Egr1, Esr1, Fos, Foxa1, Hnf4a, Mitf, Tal1, Tfap2c [PAZAR, DoRothEA confidence D]; A6J8V5, Zbtb7a [ENCODE-proximal]; Neurod1, Thap1, Zkscan1 [ReMap, DoRothEA confidence D]; Srebf1 [ARACNe-GTEx, ReMap, DoRothEA confidence C]; Zfp263 [ENCODE-proximal, PAZAR, DoRothEA confidence D]